Staphyloxanthin biosynthesis in Pedobacter psychroterrae

Class: Carotenoid biosynthesis. Proteins placed by automatic annotation (unreviewed entries).

Other members. Genes: EZ437_10590 (A0A4R0NKF8)
